fwgem Scytosiphon promiscuus MALE: glycerol degradation to butanol
Organism: Scytosiphon promiscuus
6 reactions and 26 genes.

1. 2-Phospho-D-glycerate hydro-lyase
   2-phospho-D-glycerate <-> phosphoenolpyruvate + H2O  (cytosol)
   Genes: (S_promiscuus_M_contig13_2275_1) or (S_promiscuus_M_contig4_12123_1) or (S_promiscuus_M_contig14_2866_1)

2. ATP:pyruvate O2-phosphotransferase
   H+ + phosphoenolpyruvate + ADP -> pyruvate + ATP  (cytosol)
   Genes: (S_promiscuus_M_contig14_2867_1) or (S_promiscuus_M_contig5_14930_1) or (S_promiscuus_M_contig3_9101_1) or (S_promiscuus_M_contig42_13280_1)

3. phosphoglycerate mutase
   2-phospho-D-glycerate <-> 3-phospho-D-glycerate  (cytosol)
   Genes: S_promiscuus_M_contig9_19121_1

4. ATP:3-phospho-D-glycerate 1-phosphotransferase
   3-phospho-D-glycerate + ATP <-> 3-phospho-D-glyceroyl phosphate + ADP  (cytosol)
   Genes: (S_promiscuus_M_contig19_4481_1) or (S_promiscuus_M_contig36_11152_1) or (S_promiscuus_M_contig19_4571_1) or (S_promiscuus_M_contig23_6772_1) or (S_promiscuus_M_contig2_5305_1) or (S_promiscuus_M_contig34_10779_1) or (S_promiscuus_M_contig22_6421_1) or (S_promiscuus_M_contig4_12654_1) or (S_promiscuus_M_contig19_4571_1 and S_promiscuus_M_contig36_11152_1) or (S_promiscuus_M_contig5_14564_1 and S_promiscuus_M_contig5_14565_1)

5. D-Glyceraldehyde-3-phosphate:NAD+ oxidoreductase(phosphorylating)
   D-glyceraldehyde 3-phosphate + phosphate + NAD+ <-> H+ + 3-phospho-D-glyceroyl phosphate + NADH  (cytosol)
   Genes: (S_promiscuus_M_contig22_6363_1) or (S_promiscuus_M_contig5_14657_1) or (S_promiscuus_M_contig62_16767_1) or (S_promiscuus_M_contig18_4263_1) or (S_promiscuus_M_contig22_6542_1) or (S_promiscuus_M_contig32_10142_1) or (S_promiscuus_M_contig31_9842_1) or (S_promiscuus_M_contig62_16767_1 and S_promiscuus_M_contig32_10142_1)

6. D-Glyceraldehyde-3-phosphate ketol-isomerase
   D-glyceraldehyde 3-phosphate <-> glycerone phosphate  (cytosol)
   Genes: (S_promiscuus_M_contig31_9842_1) or (S_promiscuus_M_contig65_16864_1) or (S_promiscuus_M_contig22_6542_1)